One subsystem of AGORA2 Lactobacillus casei ERR2221303, a genome-scale metabolic model of Lactobacillus casei ERR2221303, version 2.01: 8 reactions and 7 genes.
Reactions are grouped by the subsystem they have in other AGORA2 strains.

reaction | equation | compartment | EC | gene rule | PMID
5aizc decarboxylase | 5-amino-1-(5-phospho-D-ribosyl)imidazole-4-carboxylate + proton => 5-amino-1-(5-phospho-D-ribosyl)imidazole + Carbon dioxide | cytoplasm | 4.1.1.21 | (ERR2221303.contigs.RAST.CDS.1190 and (ERR2221303.contigs.RAST.CDS.1421 or ERR2221303.contigs.RAST.CDS.1189)) or ERR2221303.contigs.RAST.CDS.1421 or ERR2221303.contigs.RAST.CDS.1189 or ERR2221303.contigs.RAST.CDS.1190 | -
Adenosine Deaminase | Adenosine + Water + proton => Inosine + Ammonium | cytoplasm | 3.5.4.4 | ERR2221303.contigs.RAST.CDS.2804 | -
Purine-Nucleoside Phosphorylase (Inosine) | Inosine + hydrogenphosphate <=> Hypoxanthine + alpha-D-Ribose 1-phosphate | cytoplasm | 2.4.2.1, 2.4.2.15 | ERR2221303.contigs.RAST.CDS.911 | -
Purine-Nucleoside Phosphorylase (Deoxyinosine) | Deoxyinosine + hydrogenphosphate <=> 2-Deoxy-D-ribose 1-phosphate + Hypoxanthine | cytoplasm | 2.4.2.1, 2.4.2.4 | ERR2221303.contigs.RAST.CDS.911 | -
Purine-Nucleoside Phosphorylase (Deoxyadenosine) | 2-deoxyadenosine + hydrogenphosphate <=> 2-Deoxy-D-ribose 1-phosphate + Adenine | cytoplasm | 2.4.2.1 | ERR2221303.contigs.RAST.CDS.911 | -
Purine-Nucleoside Phosphorylase (Deoxyguanosine) | Deoxyguanosine + hydrogenphosphate <=> 2-Deoxy-D-ribose 1-phosphate + Guanine | cytoplasm | 2.4.2.1, 2.4.2.4 | ERR2221303.contigs.RAST.CDS.911 | -
Purine-Nucleoside Phosphorylase (Guanosine) | Guanosine + hydrogenphosphate <=> Guanine + alpha-D-Ribose 1-phosphate | cytoplasm | 2.4.2.1, 2.4.2.15 | ERR2221303.contigs.RAST.CDS.911 | -
xanthine phosphoribosyltransferase | 5-Phospho-alpha-D-ribose 1-diphosphate + Xanthine => Diphosphate + Xanthosine 5-phosphate | cytoplasm | 2.4.2.22, 2.4.2.8 | ERR2221303.contigs.RAST.CDS.946 or ERR2221303.contigs.RAST.CDS.1423 | -

Subsystem: Purine catabolism